Pathway: Pentose phosphate pathway - Gordonia bronchialis
KEGG pathway gbr00030
Organism: Gordonia bronchialis (Prokaryotes > Bacteria > Actinomycetota > Gordonia)
Genes are placed on KEGG's reference pathway by orthology. The organism may not use every step.
Class: Metabolism > Carbohydrate metabolism

[Pentose phosphate pathway (Pentose phosphate cycle) (module M00004, complete in this genome)]
1. beta-D-Glucose 6-phosphate => D-Glucono-1,5-lactone 6-phosphate. beta-D-Glucose 6-phosphate + NADP+ <=> D-Glucono-1,5-lactone 6-phosphate + NADPH + H+ (R02736, EC 1.1.1.363, 1.1.1.49). Catalysed by glucose-6-phosphate 1-dehydrogenase: Gbro_2372. Alternatively: beta-D-Glucose 6-phosphate + NAD+ <=> D-Glucono-1,5-lactone 6-phosphate + NADH + H+ (R10907, EC 1.1.1.363). Catalysed by glucose-6-phosphate 1-dehydrogenase: Gbro_2372.
2. D-Glucono-1,5-lactone 6-phosphate => 6-Phospho-D-gluconate. D-Glucono-1,5-lactone 6-phosphate + H2O <=> 6-Phospho-D-gluconate (R02035, EC 3.1.1.31). Catalysed by 6-phosphogluconolactonase: Gbro_2370.
3. 6-Phospho-D-gluconate => D-Ribulose 5-phosphate. 6-Phospho-D-gluconate + NADP+ <=> D-Ribulose 5-phosphate + CO2 + NADPH + H+ (R01528, EC 1.1.1.44). Catalysed by 6-phosphogluconate dehydrogenase: Gbro_2762. Alternatively: 6-Phospho-D-gluconate + NAD+ <=> D-Ribulose 5-phosphate + CO2 + NADH + H+ (R10221, EC 1.1.1.343). Catalysed by 6-phosphogluconate dehydrogenase: Gbro_2762.
4. D-Ribulose 5-phosphate <=> D-Xylulose 5-phosphate (R01529, EC 5.1.3.1). Catalysed by ribulose-phosphate 3-epimerase: Gbro_2352.
5. From the product of step 3: D-Ribulose 5-phosphate <=> D-Ribose 5-phosphate. D-Ribose 5-phosphate <=> D-Ribulose 5-phosphate (R01056, EC 5.3.1.6). Catalysed by ribose 5-phosphate isomerase B: Gbro_2041, Gbro_4221.
6. D-Ribose 5-phosphate + D-Xylulose 5-phosphate <=> Sedoheptulose 7-phosphate + D-Glyceraldehyde 3-phosphate. Sedoheptulose 7-phosphate + D-Glyceraldehyde 3-phosphate <=> D-Ribose 5-phosphate + D-Xylulose 5-phosphate (R01641, EC 2.2.1.1). Catalysed by transketolase: Gbro_2374.
7. Sedoheptulose 7-phosphate + D-Glyceraldehyde 3-phosphate <=> D-Erythrose 4-phosphate + D-Fructose 6-phosphate (R08575, EC 2.2.1.2). Catalysed by transaldolase: Gbro_2373.
8. D-Erythrose 4-phosphate + D-Xylulose 5-phosphate <=> D-Fructose 6-phosphate + D-Glyceraldehyde 3-phosphate. D-Fructose 6-phosphate + D-Glyceraldehyde 3-phosphate <=> D-Erythrose 4-phosphate + D-Xylulose 5-phosphate (R01067, EC 2.2.1.1). Catalysed by transketolase: Gbro_2374.
9. D-Fructose 6-phosphate <=> alpha-D-Glucose 6-phosphate. alpha-D-Glucose 6-phosphate <=> D-Fructose 6-phosphate (R13199, EC 5.3.1.9). Catalysed by glucose-6-phosphate isomerase: Gbro_1334.
10. alpha-D-Glucose 6-phosphate <=> beta-D-Glucose 6-phosphate (R02739, EC 5.3.1.9). Catalysed by glucose-6-phosphate isomerase: Gbro_1334.

[Formaldehyde assimilation, ribulose monophosphate pathway (module M00345, partly present)]
1. D-Ribulose 5-phosphate + Formaldehyde <=> D-arabino-Hex-3-ulose 6-phosphate. Reaction R05338. No gene is listed for this step.
2. D-arabino-Hex-3-ulose 6-phosphate <=> D-Fructose 6-phosphate. Reaction R05339. No gene is listed for this step.
3. D-Fructose 6-phosphate => D-Fructose 1,6-bisphosphate. ATP + D-Fructose 6-phosphate <=> ADP + D-Fructose 1,6-bisphosphate (R00756, EC 2.7.1.11). Catalysed by ATP-dependent phosphofructokinase / diphosphate-dependent phosphofructokinase: Gbro_3237.
4. D-Fructose 1,6-bisphosphate <=> D-Glyceraldehyde 3-phosphate. D-Fructose 1,6-bisphosphate <=> Glycerone phosphate + D-Glyceraldehyde 3-phosphate (R01068, EC 4.1.2.13). Catalysed by fructose-bisphosphate aldolase, class II: Gbro_4064.

[Further reactions]
  D-Ribose 5-phosphate <=> 5-Phospho-alpha-D-ribose 1-diphosphate. ATP + D-Ribose 5-phosphate <=> AMP + 5-Phospho-alpha-D-ribose 1-diphosphate (R01049, EC 2.7.6.1). Catalysed by ribose-phosphate pyrophosphokinase: Gbro_1545.
  D-Fructose 6-phosphate <=> D-Fructose 1,6-bisphosphate. Diphosphate + D-Fructose 6-phosphate <=> Orthophosphate + D-Fructose 1,6-bisphosphate (R00764, EC 2.7.1.90). Catalysed by ATP-dependent phosphofructokinase / diphosphate-dependent phosphofructokinase: Gbro_3237.
  D-Fructose 1,6-bisphosphate => D-Fructose 6-phosphate. D-Fructose 1,6-bisphosphate + H2O <=> D-Fructose 6-phosphate + Orthophosphate (R00762, EC 3.1.3.11). Catalysed by fructose-1,6-bisphosphatase II: Gbro_1674.
  alpha-D-Glucose 6-phosphate <=> beta-D-Fructose 6-phosphate (R02740, EC 5.3.1.9). Catalysed by glucose-6-phosphate isomerase: Gbro_1334.
  D-Gluconic acid => 6-Phospho-D-gluconate. ATP + D-Gluconic acid <=> ADP + 6-Phospho-D-gluconate (R01737, EC 2.7.1.12). Catalysed by gluconokinase: Gbro_4571.
  D-Glucono-1,5-lactone => D-Gluconic acid. D-Glucono-1,5-lactone + H2O <=> D-Gluconic acid (R01519, EC 3.1.1.17). Catalysed by gluconolactonase: Gbro_2991.
  D-Ribose <=> D-Ribose 5-phosphate. ATP + D-Ribose <=> ADP + D-Ribose 5-phosphate (R01051, EC 2.7.1.15). Catalysed by ribokinase: Gbro_4169.
  alpha-D-Ribose 1-phosphate <=> D-Ribose 5-phosphate (R01057, EC 5.4.2.2). Catalysed by phosphoglucomutase: Gbro_3442.
  2-Deoxy-D-ribose 5-phosphate <=> D-Glyceraldehyde 3-phosphate. 2-Deoxy-D-ribose 5-phosphate <=> D-Glyceraldehyde 3-phosphate + Acetaldehyde (R01066, EC 4.1.2.4). Catalysed by deoxyribose-phosphate aldolase: Gbro_0787.
  Deoxyribose <=> 2-Deoxy-D-ribose 5-phosphate. 2-Deoxy-D-ribose 5-phosphate + ADP <=> Deoxyribose + ATP (R02750, EC 2.7.1.15). Catalysed by ribokinase: Gbro_4169.

[Modules complete in this genome]
  Pentose phosphate pathway (Pentose phosphate cycle) (M00004)
  PRPP biosynthesis, ribose-5P => PRPP (M00005)
  Pentose phosphate pathway, oxidative phase, glucose-6P => ribulose-5P (M00006)
  Pentose phosphate pathway, non-oxidative phase, fructose-6P => ribose-5P (M00007)
